Arginine and proline metabolism in Pseudarthrobacter phenanthrenivorans Sphe3
Subsystem of EMBL GEMs Pseudarthrobacter phenanthrenivorans Sphe3, a genome-scale metabolic model of Pseudarthrobacter phenanthrenivorans Sphe3. It holds 26 reactions and 26 genes.
The model file names no subsystems; reactions are grouped by the subsystem or pathway that their identifiers have in BiGG, VMH, KEGG or MetaCyc, so a group may be only a fragment of its pathway.

- N2-Acetyl-L-ornithine + 2-Oxoglutarate ⇌ N-Acetyl-L-glutamate 5-semialdehyde + L-Glutamate in the cytosol. Acetylornithine transaminase (EC 2.6.1.11), encoded by WP_013600587.1.
- N-Acetyl-L-glutamate 5-semialdehyde + NADP+ + Phosphate ⇌ N-Acetyl-L-glutamyl 5-phosphate + H+ + NADPH in the cytosol. N-acetyl-g-glutamyl-phosphate reductase (EC 1.2.1.38), encoded by WP_013600584.1.
- Acetyl-CoA + L-Glutamate → N-Acetyl-L-glutamate + CoA + H+ in the cytosol. N-acetylglutamate synthase (EC 2.3.1.1), encoded by WP_013599480.1 or WP_013600585.1.
- N-Acetyl-L-glutamate + ATP → N-Acetyl-L-glutamyl 5-phosphate + ADP in the cytosol. Acetylglutamate kinase (EC 2.7.2.8), encoded by WP_013600586.1.
- ATP + L-Glutamate → ADP + L-Glutamate 5-phosphate in the cytosol. Glutamate 5-kinase (EC 2.7.2.11), encoded by WP_041652110.1.
- L-Glutamate 5-phosphate + H+ + NADPH → L-Glutamate 5-semialdehyde + NADP+ + Phosphate in the cytosol. Glutamate-5-semialdehyde dehydrogenase (EC 1.2.1.41), encoded by WP_013601321.1.
- L-Glutamate 5-semialdehyde → 1-Pyrroline-5-carboxylate + H+ + H2O in the cytosol. L-glutamate 5-semialdehyde dehydratase (spontaneous), spontaneous (no gene).
- 1-Pyrroline-5-carboxylate + 2 H2O + NAD+ → L-Glutamate + H+ + NADH in the cytosol. 1-pyrroline-5-carboxylate dehydrogenase (EC 1.5.1.12), encoded by WP_085930089.1.
- 1-Pyrroline-5-carboxylate + 2 H+ + NADPH → NADP+ + L-Proline in the cytosol. Pyrroline-5-carboxylate reductase (EC 1.5.1.2), encoded by WP_013602273.1.
- FAD + L-Proline → 1-Pyrroline-5-carboxylate + FADH2 + H+ in the cytosol. Proline dehydrogenase (EC 1.5.99.8), encoded by WP_085930089.1.
- 1-Pyrroline-5-carboxylate + 2 H+ + NADH → NAD+ + L-Proline in the cytosol. Pyrroline-5-carboxylate reductase(nadh) (EC 1.5.99.8), encoded by WP_013602273.1.
- L-Glutamate 5-phosphate + H+ + NADH → L-Glutamate 5-semialdehyde + NAD+ + Phosphate in the cytosol. Glutamate 5 semialdehyde dehydrogenase (EC 1.2.1.41), encoded by WP_013601321.1.
- H2O + L-Prolinylglycine → Glycine + L-Proline in the cytosol. Aminopeptidase (pro-gly), encoded by WP_013600691.1.
- 2 ATP + L-Glutamine + H2O + Bicarbonate → 2 ADP + Carbamoyl phosphate + L-Glutamate + 2 H+ + Phosphate in the cytosol. Carbamoyl-phosphate synthase (glutamine-hydrolysing) (EC 6.3.5.5), encoded by WP_013601073.1 or WP_049786055.1.
- Carbamoyl phosphate + Ornithine ⇌ L-Citrulline + H+ + Phosphate in the cytosol. Ornithine carbamoyltransferase (EC 2.1.3.3), encoded by WP_013600588.1.
- L-Aspartate + ATP + L-Citrulline → AMP + N(omega)-(L-Arginino)succinate + H+ + Diphosphate in the cytosol. Argininosuccinate synthase (EC 6.3.4.5), encoded by WP_013600590.1.
- N(omega)-(L-Arginino)succinate ⇌ L-Arginine + Fumarate in the cytosol. Argininosuccinate lyase (EC 4.3.2.1), encoded by WP_013600591.1.
- L-Arginine + Pyruvate ⇌ L-Alanine + 2-Oxoarginine in the cytosol. L Arginine pyruvate transaminase (EC 2.6.1.84), no gene assigned.
- H+ + 2-Oxoarginine → CO2 + 4-Guanidinobutanal in the cytosol. Oxoarginine decarboxylase (EC 4.1.1.75), encoded by WP_013600018.1.
- H2O + NAD+ + 4-Guanidinobutanal → 2 H+ + NADH + 4 Guanidinobutanoate in the cytosol. 4 Guanidinobutanoate (EC 1.2.1.54), no gene assigned.
- H2O + 4 Guanidinobutanoate → 4-Aminobutanoate + Urea in the cytosol. 4-Guanidinobutanoate amidinohydrolase (EC 3.5.3.7), encoded by WP_013600017.1.
- 4-Aminobutanoate + 2-Oxoglutarate → L-Glutamate + Succinic semialdehyde in the cytosol. 4-aminobutyrate transaminase (EC 2.6.1.19), encoded by WP_013601929.1.
- H2O + NAD+ + Succinic semialdehyde → 2 H+ + NADH + Succinate in the cytosol. Succinate-semialdehyde dehydrogenase (NAD) (EC 1.2.1.24), encoded by WP_011689770.1 or WP_013599624.1 or WP_013600352.1 or (WP_013599271.1 and WP_013599318.1).
- H2O + NADP+ + Succinic semialdehyde → 2 H+ + NADPH + Succinate in the cytosol. Succinate-semialdehyde dehydrogenase (NADP) (EC 1.2.1.79), encoded by WP_013599271.1 or WP_013599286.1 or WP_013599318.1 or WP_013599624.1 or WP_013600352.1 or WP_013600850.1 or (WP_013599271.1 and WP_013599318.1).
- 2-Oxoglutarate + Putrescine → 4-Aminobutanal + L-Glutamate in the cytosol. Putrescine Transaminase (EC 2.6.1.82), no gene assigned.
- 4-Aminobutanal + H2O + NAD+ → 4-Aminobutanoate + 2 H+ + NADH in the cytosol. Aminobutyraldehyde dehydrogenase (EC 1.2.1.3), encoded by WP_013600850.1 or WP_013601930.1.